Organism: Prasinoderma coloniale
Source: MapMan bin assignment (PLAZA 5.0)

Genes assigned to this bin (1):
- PRCOL_00001510

MapMan bin: Protein biosynthesis > organelle machinery > translation termination > peptide chain release factor (PrfA)
Identifier: 17.7.5.1
Parent bin: Protein biosynthesis > organelle machinery > translation termination
